Organism: Aquimarina atlantica. Proteins placed by automatic annotation (unreviewed entries).

Sub-pathway: IMP from 5-formamido-1-(5-phospho-D-ribosyl)imidazole-4-carboxamide
Step 1 of 1: IMP cyclohydrolase (EC 3.5.4.10); phosphoribosylaminoimidazolecarboxamide formyltransferase (EC 2.1.2.3). Genes: purH (ATO12_07690, A0A023BN29)
  IMP + H2O = 5-formamido-1-(5-phospho-D-ribosyl)imidazole-4-carboxamide [RHEA:18445]
  (6R)-10-formyltetrahydrofolate + 5-amino-1-(5-phospho-beta-D-ribosyl)imidazole-4-carboxamide = 5-formamido-1-(5-phospho-D-ribosyl)imidazole-4-carboxamide + (6S)-5,6,7,8-tetrahydrofolate [RHEA:22192]

Sub-pathway: N(1)-(5-phospho-D-ribosyl)glycinamide from 5-phospho-alpha-D-ribose 1-diphosphate
Step 2 of 2: phosphoribosylamine--glycine ligase (EC 6.3.4.13). Genes: purD (ATO12_22910, A0A023BQG0)
  5-phospho-beta-D-ribosylamine + glycine + ATP = N(1)-(5-phospho-beta-D-ribosyl)glycinamide + ADP + phosphate + H(+) [RHEA:17453]

Sub-pathway: N(2)-formyl-N(1)-(5-phospho-D-ribosyl)glycinamide from N(1)-(5-phospho-D-ribosyl)glycinamide (10-formyl THF route)
Step 1 of 1: phosphoribosylglycinamide formyltransferase 1 (EC 2.1.2.2). Genes: purN (ATO12_10190, A0A023BYF8)
  N(1)-(5-phospho-beta-D-ribosyl)glycinamide + (6R)-10-formyltetrahydrofolate = N(2)-formyl-N(1)-(5-phospho-beta-D-ribosyl)glycinamide + (6S)-5,6,7,8-tetrahydrofolate + H(+) [RHEA:15053]

Sub-pathway: 5-amino-1-(5-phospho-D-ribosyl)imidazole from N(2)-formyl-N(1)-(5-phospho-D-ribosyl)glycinamide
Step 1 of 2: phosphoribosylformylglycinamidine synthase (EC 6.3.5.3). Genes: purL (ATO12_14260, A0A023BVM7)
  N(2)-formyl-N(1)-(5-phospho-beta-D-ribosyl)glycinamide + L-glutamine + ATP + H2O = 2-formamido-N(1)-(5-O-phospho-beta-D-ribosyl)acetamidine + L-glutamate + ADP + phosphate + H(+) [RHEA:17129]
Step 2 of 2: phosphoribosylformylglycinamidine cyclo-ligase (EC 6.3.3.1). Genes: ATO12_21630 (A0A023BSF1)
  2-formamido-N(1)-(5-O-phospho-beta-D-ribosyl)acetamidine + ATP = 5-amino-1-(5-phospho-beta-D-ribosyl)imidazole + ADP + phosphate + H(+) [RHEA:23032]

Sub-pathway: 5-amino-1-(5-phospho-D-ribosyl)imidazole-4-carboxylate from 5-amino-1-(5-phospho-D-ribosyl)imidazole (N5-CAIR route)
Step 1 of 2: 5-(carboxyamino)imidazole ribonucleotide synthase (EC 6.3.4.18). Genes: purK (ATO12_20950, A0A023BRK5)
  5-amino-1-(5-phospho-beta-D-ribosyl)imidazole + hydrogencarbonate + ATP = 5-carboxyamino-1-(5-phospho-D-ribosyl)imidazole + ADP + phosphate + 2 H(+) [RHEA:19317]
Step 2 of 2: 5-(carboxyamino)imidazole ribonucleotide mutase (EC 5.4.99.18). Genes: purE (ATO12_20945, A0A023BRK2)
  5-carboxyamino-1-(5-phospho-D-ribosyl)imidazole + H(+) = 5-amino-1-(5-phospho-D-ribosyl)imidazole-4-carboxylate [RHEA:13193]

Sub-pathway: 5-amino-1-(5-phospho-D-ribosyl)imidazole-4-carboxamide from 5-amino-1-(5-phospho-D-ribosyl)imidazole-4-carboxylate
Step 1 of 2: phosphoribosylaminoimidazolesuccinocarboxamide synthase (EC 6.3.2.6). Genes: purC (ATO12_14045, A0A023BVE2)
  5-amino-1-(5-phospho-D-ribosyl)imidazole-4-carboxylate + L-aspartate + ATP = (2S)-2-[5-amino-1-(5-phospho-beta-D-ribosyl)imidazole-4-carboxamido]succinate + ADP + phosphate + 2 H(+) [RHEA:22628]
Step 2 of 2: adenylosuccinate lyase (EC 4.3.2.2). Genes: ATO12_07155 (A0A023BPI6)
  (2S)-2-[5-amino-1-(5-phospho-beta-D-ribosyl)imidazole-4-carboxamido]succinate = 5-amino-1-(5-phospho-beta-D-ribosyl)imidazole-4-carboxamide + fumarate [RHEA:23920]
  N(6)-(1,2-dicarboxyethyl)-AMP = fumarate + AMP [RHEA:16853]

Sub-pathway: formate from 10-formyl-5,6,7,8-tetrahydrofolate
Step 1 of 1: formyltetrahydrofolate deformylase (EC 3.5.1.10). Genes: purU (ATO12_22315, A0A023BS98)
  (6R)-10-formyltetrahydrofolate + H2O = (6S)-5,6,7,8-tetrahydrofolate + formate + H(+) [RHEA:19833]

Pathway: IMP biosynthesis via de novo pathway (purine metabolism) in Aquimarina atlantica.
